One subsystem of EMBL GEMs Gracilibacillus lacisalsi DSM 19029, a genome-scale metabolic model of Gracilibacillus lacisalsi DSM 19029: 6 reactions and 7 genes.
The model file names no subsystems; reactions are grouped by the subsystem or pathway that their identifiers have in BiGG, VMH, KEGG or MetaCyc, so a group may be only a fragment of its pathway.

1. Alanine racemase, EC 5.1.1.1
   L-Alanine <=> D-Alanine  (cytosol)
   Genes: WP_018932005.1

2. L-alanine transaminase, EC 2.6.1.2
   2-Oxoglutarate + L-Alanine <=> L-Glutamate + Pyruvate  (cytosol)
   Genes: WP_018931793.1

3. Aspartate transaminase, EC 2.6.1.1
   2-Oxoglutarate + L-Aspartate <=> L-Glutamate + Oxaloacetate  (cytosol)
   Genes: WP_018933740.1

4. L-asparaginase, EC 3.5.1.38
   L-Asparagine + H2O => L-Aspartate + Ammonium  (cytosol)
   Genes: WP_018934334.1

5. Asparagine synthase (glutamine-hydrolysing), EC 6.3.5.4
   L-Aspartate + ATP + L-Glutamine + H2O => AMP + L-Asparagine + L-Glutamate + H+ + Diphosphate  (cytosol)
   Genes: WP_018933383.1 or WP_018934085.1

6. L-aspartate oxidase, EC 1.4.3.2
   L-Aspartate + H2O + O2 => Hydrogen peroxide + Ammonium + Oxaloacetate  (cytosol)
   Genes: WP_083939003.1

Genes: WP_018932005.1, WP_018931793.1, WP_018934334.1, WP_018933383.1, WP_018934085.1, WP_083939003.1, WP_018933740.1

Subsystem: Alanine and Aspartate Metabolism